Organism: Rhodanobacter spathiphylli B39. Proteins placed by automatic annotation (unreviewed entries).

Member: S-methyl-5'-thioinosine phosphorylase (EC 2.4.2.44). Genes: UU7_03322 (I4W6R8)
  S-methyl-5'-thioinosine + phosphate = 5-(methylsulfanyl)-alpha-D-ribose 1-phosphate + hypoxanthine [RHEA:30643]

Pathway: purine nucleoside salvage (purine metabolism) in Rhodanobacter spathiphylli B39.
